Lipopolysaccharide biosynthesis in Gammaproteobacteria bacterium LSUCC0057

Class: Bacterial outer membrane biogenesis. Proteins placed by automatic annotation (unreviewed entries).

Member: 3-deoxy-8-phosphooctulonate synthase (EC 2.5.1.55). Genes: kdsA (E3W66_07635, A0A4Y8UG29)
  D-arabinose 5-phosphate + phosphoenolpyruvate + H2O = 3-deoxy-alpha-D-manno-2-octulosonate-8-phosphate + phosphate [RHEA:14053]
Member: Kdo2-lipid IVA acyltransferase (EC 2.3.1.241). Genes: lpxL (E3W66_03785, A0A4Y8UNZ5)
  an alpha-Kdo-(2->4)-alpha-Kdo-(2->6)-lipid IVA + a fatty acyl-[ACP] = an alpha-Kdo-(2->4)-alpha-Kdo-(2->6)-(acyl)-lipid IVA + holo-[ACP] [RHEA:69396]
